A KEGG organism pathway
Organism: Delftia tsuruhatensis (Prokaryotes > Bacteria > Betaproteobacteria > Delftia)
Derived from the reference map by orthology, which does not show that the pathway is active here.

## Reactions
- 2-Hydroxy-2,4-pentadienoate => 4-Hydroxy-2-oxopentanoate. 2-Hydroxy-2,4-pentadienoate + H2O <=> 4-Hydroxy-2-oxopentanoate (R02601, EC 4.2.1.80). Catalysed by 2-keto-4-pentenoate hydratase: BI380_22805.
- 2-Hydroxymuconate <=> gamma-Oxalocrotonate (R03966, EC 5.3.2.6). Catalysed by 4-oxalocrotonate tautomerase: BI380_21410.

The pathway described above: Dioxin degradation - Delftia tsuruhatensis
KEGG pathway dts00621
Class: Metabolism > Xenobiotics biodegradation and metabolism
